# Atrazine degradation - Pseudomonas wenzhouensis
KEGG pathway pwz00791
Organism: Pseudomonas wenzhouensis (Prokaryotes > Bacteria > other Gammaproteobacteria > Pseudomonas)
Derived from the reference map by orthology, which does not show that the pathway is active here.
Class: Metabolism > Xenobiotics biodegradation and metabolism

## Reactions
Urea => CO2. Urea + H2O <=> CO2 + 2 Ammonia (R00131, EC 3.5.1.5). Catalysed by urease subunit alpha: ureC (J7655_03425); urease subunit beta: J7655_03430; urease subunit gamma: ureA (J7655_03440).
Urea => Urea-1-carboxylate. ATP + Urea + HCO3- <=> ADP + Orthophosphate + Urea-1-carboxylate (R00774, EC 6.3.4.6). Catalysed by urea/guanidine carboxylase: uca (J7655_03480).
Urea-1-carboxylate => CO2. Urea-1-carboxylate + H2O <=> 2 CO2 + 2 Ammonia (R00005, EC 3.5.1.54). Catalysed by allophanate hydrolase: atzF (J7655_03490).
Urea => HCO3-. Urea + 2 H2O <=> HCO3- + 2 Ammonia (R13420, EC 3.5.1.5). Catalysed by urease subunit alpha: ureC; urease subunit beta: J7655_03430; urease subunit gamma: ureA.
ATP + Guanidine + HCO3- <=> ADP + Orthophosphate + Carboxyguanidine (R13626, EC 6.3.4.26). Catalysed by urea/guanidine carboxylase: uca.
